A0A8I6AFJ3
Organism: Rattus norvegicus (translated from human by orthology)
Identifier: A0A8I6AFJ3

Regulation collected from pathway and interaction resources:
- Prkca acts on A0A8I6AFJ3 [HPRD, HPRD-phos, PhosphoPoint, PhosphoSite, REACH, SIGNOR, Sparser, iPTMnet, phosphoELM; PMID 10501226, 11007883, 12058067, 12805550, 11466413, 8848293, 11931741, 12631461, 16055064, 20696523, 22466122, 26807999, 27669991, 27847432, 30584244, 33450848]
- A6HSQ5 activates A0A8I6AFJ3 [HINT, HPRD, Lit-BM-17, REACH, SIGNOR; PMID 11891216, 22232691, 24749734, 10027300, 18077702, 34582111, 25784538]
- Gria1 (Glutamate receptor 1) acts on A0A8I6AFJ3 [BioGRID, Sparser; PMID 10358037, 18685023]
- Iqsec2 activates A0A8I6AFJ3 [SIGNOR; PMID 27009485]
- Ptpn5 inhibits A0A8I6AFJ3 [SIGNOR; PMID 21883219]
- Signalling regulators without a cited paper, each acts on A0A8I6AFJ3: A6J4J4 [SPIKE]
- Signalling regulators without a cited paper, each inhibits A0A8I6AFJ3: Adarb1 [Wang]
- Signalling regulators without a cited paper, each activates A0A8I6AFJ3: Fosb, Jund [Wang]
- Mecp2 (Methyl-CpG-binding protein 2) represses transcription of A0A8I6AFJ3 [SIGNOR; PMID 22262897]
- Sp4 induces transcription of A0A8I6AFJ3 [ExTRI, NTNU.Curated; PMID 24576410]
- Binding partners, no direction known: A0A8I6AFJ3 [BioGRID, HINT; PMID 12015593, 18923416, 19651138, 20614889, 21531559, 21543522, 26875626, 29298820, 30209408, 34267258]; Nsf [BioGRID, HPRD, SPIKE; PMID 12130635, 9697855, 16724110]; Sptan1 [HPRD, Lit-BM-17; PMID 10576550]